Fructose and mannose metabolism in Nakamurella panacisegetis P4 7 KCTC 19426 CECT 7604
Subsystem of EMBL GEMs Nakamurella panacisegetis P4 7 KCTC 19426 CECT 7604, a genome-scale metabolic model of Nakamurella panacisegetis P4 7 KCTC 19426 CECT 7604. It holds 4 reactions and 6 genes.
The model file names no subsystems; reactions are grouped by the subsystem or pathway that their identifiers have in BiGG, VMH, KEGG or MetaCyc, so a group may be only a fragment of its pathway.

- D-Fructose 1-phosphate ⇌ Dihydroxyacetone phosphate + D-Glyceraldehyde in the cytosol. D Fructose 1 phosphate D glyceraldehyde 3 phosphate lyase (EC 4.1.2.13), encoded by WP_090474597.1 or WP_090474738.1 or WP_090475068.1.
- GTP + H+ + D-Mannose 1-phosphate → GDP-D-mannose + Diphosphate in the cytosol. Mannose 1 phosphate guanylyltransferase (EC 2.7.7.13), encoded by WP_090474527.1 or WP_090476766.1.
- H+ [extracellular space] + L-Rhamnose [extracellular space] → H+ [cytosol] + L-Rhamnose [cytosol]. L-rhamnose transport via proton symport, no gene assigned.
- Nicotinamide adenine dinucleotide + D-Sorbitol → D-Fructose + H+ + Nicotinamide adenine dinucleotide - reduced in the cytosol. D sorbitol dehydrogenase  D fructose producing (EC 1.1.1.15), encoded by WP_090474553.1.

Genes: WP_090474597.1, WP_090474738.1, WP_090475068.1, WP_090474527.1, WP_090476766.1, WP_090474553.1